GMP biosynthesis in Cyanistes caeruleus

Class: Purine metabolism. Proteins placed by automatic annotation (unreviewed entries).

Sub-pathway: GMP from XMP (L-Gln route)
Step 1 of 1: GMP synthase (glutamine-hydrolyzing) (EC 6.3.5.2). Genes: GMPS (A0A8C0V4S2)
  XMP + L-glutamine + ATP + H2O = GMP + L-glutamate + AMP + diphosphate + 2 H(+) [RHEA:11680]
